Heme biosynthesis in Periweissella cryptocerci 26KH-42

Genome GCF_004358325.1 (Bacilli); 2 of 14 orthologous groups present.

- GlnS, Glutamyl-tRNA synthetase (COG0008; EC 6.1.1.17): EQG49_RS04800 (WP_165964791.1, 498 aa)
- FldA, Protoporphyrinogen IX dehydrogenase (menaquionone) (COG0716; EC 1.3.5.3): EQG49_RS01880 (WP_133362379.1, 148 aa)
Not found in this genome: HemA (COG0373), HemL (COG0001), HemB (COG0113), HemC (COG0181), HemD (COG1587), HemE (COG0407), HemF (COG0408), HemN (COG0635), HemY (COG1232), HemJ (COG1981), HemH (COG0276), CysG2 (COG1648)
